Lipid metabolism > lipid degradation > fatty acid degradation > alternative beta-oxidation > monofunctionial hydroxyacyl-CoA dehydrogenase
Solanum lycopersicum, MapMan bin assignment (PLAZA 5.0)

Identifier: 5.7.3.3.2
Parent bin: Lipid metabolism > lipid degradation > fatty acid degradation > alternative beta-oxidation

Genes assigned to this bin (2):
- LOC101261954 (probable acyl-CoA dehydrogenase IBR3)
- LOC101267526 (probable acyl-CoA dehydrogenase IBR3)
